Complex: Predicted complex ADGRL3-FLRT1-FLRT3-RADIL
Organism: Homo sapiens
Complex Portal accession: CPX-20577

Components:
1. RADIL (Ras-associating and dilute domain-containing protein, UniProt Q96JH8)
2. ADGRL3 (Adhesion G protein-coupled receptor L3, UniProt Q9HAR2)
3. FLRT3 (Leucine-rich repeat transmembrane protein FLRT3, UniProt Q9NZU0)
4. FLRT1 (Leucine-rich repeat transmembrane protein FLRT1, UniProt Q9NZU1)

hu.MAP: huMAP3_08018.1
Evidence: machine learning method evidence used in automatic assertion (ECO:0008004)